Proline degradation in Pyrococcus furiosus DSM 3638

Genome GCF_000007305.1 (Euryarchaeota); 1 of 2 orthologous groups present.

- AdhE, Succinate-semialdehyde dehydrogenase (COG1012; EC 1.2.1.16): PF_RS03810 (WP_011011884.1, 506 aa)
  (1) succinate semialdehyde + NADP(+) + H2O = succinate + NADPH + 2 H(+). (2) succinate semialdehyde + NAD(+) + H2O = succinate + NADH + 2 H(+)
Not found in this genome: PutA (COG0506)
